Organism: Crypturellus undulatus. Proteins placed by automatic annotation (unreviewed entries).

Sub-pathway: 5-amino-1-(5-phospho-D-ribosyl)imidazole from N(2)-formyl-N(1)-(5-phospho-D-ribosyl)glycinamide
Step 2 of 2: phosphoribosylformylglycinamidine cyclo-ligase (EC 6.3.3.1); phosphoribosylamine--glycine ligase (EC 6.3.4.13); phosphoribosylglycinamide formyltransferase 1 (EC 2.1.2.2). Genes: Gart_0 (CRYUND_R09315, A0A7K4LWG6)
  2-formamido-N(1)-(5-O-phospho-beta-D-ribosyl)acetamidine + ATP = 5-amino-1-(5-phospho-beta-D-ribosyl)imidazole + ADP + phosphate + H(+) [RHEA:23032]
  5-phospho-beta-D-ribosylamine + glycine + ATP = N(1)-(5-phospho-beta-D-ribosyl)glycinamide + ADP + phosphate + H(+) [RHEA:17453]
  N(1)-(5-phospho-beta-D-ribosyl)glycinamide + (6R)-10-formyltetrahydrofolate = N(2)-formyl-N(1)-(5-phospho-beta-D-ribosyl)glycinamide + (6S)-5,6,7,8-tetrahydrofolate + H(+) [RHEA:15053]

Sub-pathway: 5-amino-1-(5-phospho-D-ribosyl)imidazole-4-carboxamide from 5-amino-1-(5-phospho-D-ribosyl)imidazole-4-carboxylate
Step 2 of 2: adenylosuccinate lyase (EC 4.3.2.2). Genes: Adsl (CRYUND_R10158, A0A7K4M4Y9)
  N(6)-(1,2-dicarboxyethyl)-AMP = fumarate + AMP [RHEA:16853]
  (2S)-2-[5-amino-1-(5-phospho-beta-D-ribosyl)imidazole-4-carboxamido]succinate = 5-amino-1-(5-phospho-beta-D-ribosyl)imidazole-4-carboxamide + fumarate [RHEA:23920]

Sub-pathway: IMP from 5-formamido-1-(5-phospho-D-ribosyl)imidazole-4-carboxamide
Step 1 of 1: IMP cyclohydrolase (EC 3.5.4.10); phosphoribosylaminoimidazolecarboxamide formyltransferase (EC 2.1.2.3). Genes: Atic (CRYUND_R00954, A0A7K4LG70)
  IMP + H2O = 5-formamido-1-(5-phospho-D-ribosyl)imidazole-4-carboxamide [RHEA:18445]
  (6R)-10-formyltetrahydrofolate + 5-amino-1-(5-phospho-beta-D-ribosyl)imidazole-4-carboxamide = 5-formamido-1-(5-phospho-D-ribosyl)imidazole-4-carboxamide + (6S)-5,6,7,8-tetrahydrofolate [RHEA:22192]
  10-formyldihydrofolate + 5-amino-1-(5-phospho-beta-D-ribosyl)imidazole-4-carboxamide = 5-formamido-1-(5-phospho-D-ribosyl)imidazole-4-carboxamide + 7,8-dihydrofolate [RHEA:59144]

Not placed at a step:
Other members. Genes: Airc (CRYUND_R01768, A0A7K4LTM4)

Pathway: IMP biosynthesis via de novo pathway (purine metabolism) in Crypturellus undulatus.
